# Sesquiterpenoid and triterpenoid biosynthesis - Saccharothrix syringae
KEGG pathway ssyi00909
Organism: Saccharothrix syringae (Prokaryotes > Bacteria > Actinomycetota > Saccharothrix)
Projected from a reference pathway through KEGG orthologs, so not all of it need apply to this organism.
Class: Metabolism > Metabolism of terpenoids and polyketides

Sesquiterpenoids (C15 terpenoids) are a group of terpenoids consisting of three isoprene units. They are derive from farnesyl diphosphate (FPP) and can be cyclized to produce various skeletal structures. Sesquiterpenoid biosynthesis begins with the loss of diphosphate from FPP under the action of sesquiterpene synthesis enzymes, generating an allylic cation that is highly susceptible to intramolecular attacks. Cyclization of the farnesyl cation may take place onto either of the remaining double bonds with the result that 6-, 10-, or 11-membered rings may be formed. Many sesquiterpenoids have been isolated from plants, fungi, marine organisms, and Streptomyces species. This map shows a few examples of acyclic and cyclic sesquiterpenoids.

Reactions
  Squalene <=> Diploptene (R07322, EC 5.4.99.17). Catalysed by squalene-hopene/tetraprenyl-beta-curcumene cyclase: EKG83_15250, EKG83_31035.
  Squalene => Diplopterol. Squalene + H2O <=> Diplopterol (R07323, EC 4.2.1.129). Catalysed by squalene-hopene/tetraprenyl-beta-curcumene cyclase: EKG83_15250, EKG83_31035.
  trans,trans-Farnesyl diphosphate => (1E,4S,5E,7R)-Germacra-1(10),5-dien-11-ol. trans,trans-Farnesyl diphosphate + H2O <=> (1E,4S,5E,7R)-Germacra-1(10),5-dien-11-ol + Diphosphate (R07647, EC 4.2.3.22). Catalysed by germacradienol/geosmin synthase: EKG83_05700.
  (1E,4S,5E,7R)-Germacra-1(10),5-dien-11-ol => Geosmin. (1E,4S,5E,7R)-Germacra-1(10),5-dien-11-ol + H2O <=> Geosmin + Acetone (R09487, EC 4.1.99.16). Catalysed by germacradienol/geosmin synthase: EKG83_05700.
  trans,trans-Farnesyl diphosphate => (-)-Germacrene D. trans,trans-Farnesyl diphosphate <=> (-)-Germacrene D + Diphosphate (R07648, EC 4.2.3.75). Catalysed by germacradienol/geosmin synthase: EKG83_05700.

Compounds on the reference map, across all species
trans,trans-Farnesyl diphosphate; Squalene; (S)-2,3-Epoxysqualene; (2E,6E)-Farnesol; Pentalenene; Trichodiene; Aristolochene; (2Z,6E)-Farnesol; Presqualene diphosphate; 2-trans,6-trans-Farnesal; PR-toxin; Nivalenol; Tetrahymanol; Diplopterol; Diploptene; delta-Cadinene; Gossypol; alpha-Amyrin; beta-Amyrin; Lupeol; Taraxerol; Costunolide; Capsidiol; beta-Caryophyllene; alpha-Farnesene; beta-Farnesene; Germacrene B; Humulene; Longifolene; Nerolidol; beta-Selinene; Solavetivone; Vetispiradiene; Amorpha-4,11-diene; (+)-Germacrene A; (-)-Germacrene D; (1E,4S,5E,7R)-Germacra-1(10),5-dien-11-ol; (+)-epi-Isozizaene; Geosmin; (S)-beta-Bisabolene; gamma-Bisabolene; gamma-Humulene; (+)-Valencene; (5S)-Albaflavenol; Albaflavenone; (5R)-Albaflavenol; 8-epi-Cedrol; Germacra-1(10),4,11(13)-trien-12-ol; Germacrene A acid; 5-Epiaristolochene; Solavetivol; 24-Hydroxy-beta-amyrin; (+)-alpha-Santalene; (+)-alpha-Barbatene; (+)-delta-Selinene; (3R,6E)-Nerolidol; Germacrene C; (E)-gamma-Bisabolene; (E)-alpha-Bisabolene; (S)-beta-Macrocarpene; cis-Muurola-3,5-diene; Patchoulol; Isomultiflorenol; Cucurbitadienol; Protostadienol; Arabidiol; Dammarenediol-II; Thalianol; Germanicol; Dammara-20,24-diene; Camelliol C; Lupan-3beta,20-diol; (+)-beta-Chamigrene; Parkeol; Pentalen-13-al; (+)-beta-Caryophyllene; (+)-Caryolan-1-ol; 7-epi-alpha-Selinene; 5-epi-alpha-Selinene; Avermitilol; Achilleol B; alpha-seco-Amyrin; Marneral; beta-seco-Amyrin; Tirucalla-7,24-dien-3beta-ol; Baruol; (E)-2-epi-beta-Caryophyllene; (+)-epi-alpha-Bisabolol; (+)-Thujopsene

Related pathways
  Terpenoid backbone biosynthesis
